MapMan bin: Photosynthesis > photophosphorylation > photosystem II > assembly > assembly factor (PsbN)
Species: Aegilops tauschii
Database: MapMan bin assignment (PLAZA 5.0)
Identifier: 1.1.1.3.21
Parent bin: Photosynthesis > photophosphorylation > photosystem II > assembly

Genes assigned to this bin (8):
AET1Gv20470200, AET2Gv20442700, AET1Gv20448100, AET4Gv20045400, AET3Gv21010100, AET4Gv20085900, AET1Gv20566100, AET5Gv21238800
